Isopentenyl diphosphate biosynthesis via mevalonate pathway in Lacticaseibacillus sharpeae JCM 1186 = DSM 20505

Class: Isoprenoid biosynthesis. Proteins placed by automatic annotation (unreviewed entries).

Other members. Genes: FC18_GL000835 (A0A0R1ZM15), FC18_GL002034 (A0A0R1ZQ37)
